Organism: Leadbettera azotonutricia ZAS-9. Proteins placed by automatic annotation (unreviewed entries).

Sub-pathway: glycine from L-serine
Step 1 of 1: glycine hydroxymethyltransferase (EC 2.1.2.1). Genes: glyA (TREAZ_2040, F5YA21)
  (6R)-5,10-methylene-5,6,7,8-tetrahydrofolate + glycine + H2O = (6S)-5,6,7,8-tetrahydrofolate + L-serine [RHEA:15481]

Pathway: glycine biosynthesis (amino-acid biosynthesis) in Leadbettera azotonutricia ZAS-9.
